Porphyromonas gingivalis KCOM 3001

Carbohydrate-active enzymes of this genome, by CAZy family (locus or protein name [GenBank protein]).
Taxonomy ID: 837
Lineage: cellular organisms; Bacteria; Pseudomonadati; FCB group; Bacteroidota/Chlorobiota group; Bacteroidota; Bacteroidia; Bacteroidales; Porphyromonadaceae; Porphyromonas
Glycoside Hydrolases (GH) in 25 proteins; GlycosylTransferases (GT) in 32 proteins; Carbohydrate Esterases (CE) in 2 proteins; Carbohydrate-Binding Modules (CBM) in 5 proteins

GH2
  CS550_04005 [ATR98406.1]
  CS550_02750 [ATR98189.1]
  CS550_09185 [ATR99315.1]
GH3
  CS550_09280 [ATR99330.1]
GH13
  CS550_00455 [ATR97788.1]
  CS550_04010 [ATR98407.1]
GH20
  CS550_09150 [ATR99308.1]
GH23
  CS550_05460 [ATR98662.1]
GH23+CBM50
  CS550_08345 [ATR99172.1]
GH24
  CS550_05815 [ATR98718.1]
GH27
  CS550_09660 [ATR99387.1]
GH29
  CS550_00870 [ATR97862.1]
  CS550_00275 [ATR99509.1]
GH33
  CS550_01225 [ATR99517.1]
GH57
  CS550_07460 [ATR99012.1]
GH73+CBM50+CBM50
  CS550_09705 [ATR99394.1]
GH92
  CS550_07580 [ATR99035.1]
  CS550_04035 [ATR98412.1]
  CS550_07575 [ATR99034.1]
  CS550_04360 [ATR98467.1]
GH108
  CS550_00960 [ATR97878.1]
GH109
  CS550_02745 [ATR99538.1]
GH133
  CS550_07450 [ATR99010.1]
GH171
  CS550_07940 [ATR99100.1]
GT2
  CS550_03120 [ATR98255.1]
  CS550_04900 [ATR98565.1]
  CS550_00970 [ATR97879.1]
  CS550_00285 [ATR97756.1]
  CS550_00700 [ATR97830.1]
  CS550_08445 [ATR99189.1]
  CS550_01155 [ATR97914.1]
  CS550_09355 [ATR99342.1]
  CS550_04110 [ATR99552.1]
  CS550_07795 [ATR99072.1]
  CS550_01045 [ATR97893.1]
GT3
  CS550_04665 [ATR98522.1]
GT4
  CS550_04855 [ATR98556.1]
  CS550_08485 [ATR99196.1]
  CS550_04895 [ATR98564.1]
  CS550_08395 [ATR99181.1]
  CS550_06275 [ATR98804.1]
  CS550_07455 [ATR99011.1]
  CS550_06270 [ATR98803.1]
  CS550_08475 [ATR99594.1]
GT5
  CS550_00630 (fragment) [ATR97820.1]
GT9
  CS550_04835 [ATR98552.1]
GT19
  CS550_08970 (LpxB) [ATR99277.1]
GT26
  CS550_08440 [ATR99188.1]
GT28
  CS550_02380 (MurG) [ATR98125.1]
GT30
  CS550_06875 [ATR98909.1]
GT35
  CS550_02890 [ATR98217.1]
GT51
  CS550_03315 [ATR98290.1]
GT119
  CS550_06505 [ATR98845.1]
  CS550_02375 [ATR98124.1]
GT122
  CS550_04885 [ATR98562.1]
GTnc
  CS550_03670 [ATR98349.1]
CE4
  CS550_08880 [ATR99262.1]
CE11
  CS550_09730 [ATR99399.1]
CBM20+CBM20+GH77
  CS550_03195 [ATR98269.1]
CBM50
  CS550_09120 [ATR99302.1]
CBM50+CBM50
  CS550_08905 [ATR99267.1]